MapMan bin: Chromatin organisation > histone chaperone activities > histone chaperone (NASP)
Species: Carica papaya
Database: MapMan bin assignment (PLAZA 5.0)
Identifier: 12.2.5
Parent bin: Chromatin organisation > histone chaperone activities

Genes assigned to this bin (1):
- Cpa.g.sc15.60
